# Selenocompound metabolism - Ectopseudomonas hydrolytica
KEGG pathway phf00450
Organism: Ectopseudomonas hydrolytica (Prokaryotes > Bacteria > other Gammaproteobacteria > Ectopseudomonas)
Derived from the reference map by orthology, which does not show that the pathway is active here.
Only part of this genome's gene assignments is listed here.
Class: Metabolism > Metabolism of other amino acids

Reactions
Hydrogen selenide => Selenophosphoric acid. ATP + Hydrogen selenide + H2O <=> AMP + Selenophosphoric acid + Orthophosphate (R03595, EC 2.7.9.3). Catalysed by selenide, water dikinase: selD (NLY38_10720).
Selenate => Adenylyl selenate. ATP + Selenate <=> Diphosphate + Adenylyl selenate (R04929, EC 2.7.7.4). Catalysed by bifunctional enzyme CysN/CysC: cysN (NLY38_04510); sulfate adenylyltransferase subunit 2: cysD (NLY38_04505).
Selenohomocysteine => L-Selenomethionine. Selenohomocysteine + 5-Methyltetrahydropteroyltri-L-glutamate <=> L-Selenomethionine + Tetrahydropteroyltri-L-glutamate (R09365, EC 2.1.1.13, 2.1.1.14). Catalysed by 5-methyltetrahydrofolate--homocysteine methyltransferase: metH (NLY38_13200); 5-methyltetrahydropteroyltriglutamate--homocysteine methyltransferase: metE (NLY38_16690).
L-Selenomethionine => Selenomethionyl-tRNA(Met). ATP + L-Selenomethionine + tRNA(Met) <=> AMP + Diphosphate + Selenomethionyl-tRNA(Met) (R04773, EC 6.1.1.10). Catalysed by methionyl-tRNA synthetase: metG (NLY38_18115).
Selenite => Hydrogen selenide. Hydrogen selenide + 3 NADP+ + 3 H2O <=> Selenite + 3 NADPH + 5 H+ (R03596, EC 1.8.1.9). Catalysed by thioredoxin reductase (NADPH): trxB (NLY38_11055).
Methylselenic acid => Methaneselenol. 2 NADPH + 2 H+ + Methylselenic acid <=> 2 NADP+ + 2 H2O + Methaneselenol (R09372, EC 1.8.1.9). Catalysed by thioredoxin reductase (NADPH): trxB.
